# Photosynthesis > photophosphorylation > chlororespiration > NADH dehydrogenase-like (NDH) complex > assembly and maintenance > assembly factor (CRR6)

Organism: Aquilegia oxysepala
Source: MapMan bin assignment (PLAZA 5.0)

Genes assigned to this bin (1):
- Aqoxy7G02462

Identifier: 1.1.8.1.6.5
Parent bin: Photosynthesis > photophosphorylation > chlororespiration > NADH dehydrogenase-like (NDH) complex > assembly and maintenance
